Organism: Tripterygium wilfordii
Source: MapMan bin assignment (PLAZA 5.0)

Genes assigned to this bin (2):
- TWI63G1034
- TWI32G1194

MapMan bin: Lipid metabolism > glycerolipid biosynthesis > triacylglycerol > acyl-CoA:diacylglycerol acyltransferase activities > acyl-CoA:diacylglycerol acyltransferase (DGAT1)
Identifier: 5.2.3.1.1
Parent bin: Lipid metabolism > glycerolipid biosynthesis > triacylglycerol > acyl-CoA:diacylglycerol acyltransferase activities
